L-phenylalanine biosynthesis in Enterococcus canis

Class: Amino-acid biosynthesis. Proteins placed by automatic annotation (unreviewed entries).

Sub-pathway: phenylpyruvate from prephenate
Step 1 of 1: prephenate dehydratase (EC 4.2.1.51). Genes: pheA (RU97_GL000864, A0A1L8RHT7)
  prephenate + H(+) = 3-phenylpyruvate + CO2 + H2O [RHEA:21648]
